DTTP biosynthesis in Vreelandella sedimenti

Class: Pyrimidine metabolism. Proteins placed by automatic annotation (unreviewed entries).

Member: thymidylate synthase (EC 2.1.1.45). Genes: thyA (HZU72_18065, A0A7Z0SN21)
  dUMP + (6R)-5,10-methylene-5,6,7,8-tetrahydrofolate = 7,8-dihydrofolate + dTMP [RHEA:12104]
